Pathway: beta-Lactam resistance - Methylomicrobium lacus
KEGG pathway mlau01501
Organism: Methylomicrobium lacus (Prokaryotes > Bacteria > other Gammaproteobacteria > Methylomicrobium)
Derived from the reference map by orthology, which does not show that the pathway is active here.
Only part of this genome's gene assignments is listed here.
Class: Human Diseases > Drug resistance: antimicrobial

## Interactions and regulation (reference wiring, genes placed by orthology)
  Key: -> activation, -| inhibition, => induced expression, =| repressed expression, --- binding, -+- dissociation, ..> indirect effect, -/- lost interaction, ... state change.
  beta-Lactam antibiotics -| mrdA; ACEPPP_01240 [tolC]

## Genes
  nagZ (ACEPPP_05025): beta-N-acetylhexosaminidase [K01207; EC 3.2.1.52]
  mrdA (ACEPPP_14400): penicillin-binding protein 2 [K05515; EC 3.4.16.4]
  ACEPPP_01240: TolC family outer membrane protein [K12340]
